ADP-L-glycero-beta-D-manno-heptose biosynthesis in Shewanella maritima

Class: Nucleotide-sugar biosynthesis. Proteins placed by automatic annotation (unreviewed entries).

Sub-pathway: ADP-L-glycero-beta-D-manno-heptose from D-glycero-beta-D-manno-heptose 7-phosphate
Step 3 of 4: D-glycero-beta-D-manno-heptose 1-phosphate adenylyltransferase (EC 2.7.7.70); D-glycero-beta-D-manno-heptose-7-phosphate kinase (EC 2.7.1.167). Genes: hldE (EXU30_10960, A0A411PHT5)
  D-glycero-beta-D-manno-heptose 1-phosphate + ATP + H(+) = ADP-D-glycero-beta-D-manno-heptose + diphosphate [RHEA:27465]
  D-glycero-beta-D-manno-heptose 7-phosphate + ATP = D-glycero-beta-D-manno-heptose 1,7-bisphosphate + ADP + H(+) [RHEA:27473]
Step 4 of 4: ADP-glyceromanno-heptose 6-epimerase (EC 5.1.3.20). Genes: hldD (EXU30_10955, A0A411PHS8)
  ADP-D-glycero-beta-D-manno-heptose = ADP-L-glycero-beta-D-manno-heptose [RHEA:17577]
